Pseudomonas sp. Z6-14
=====================

Carbohydrate-active enzymes of this genome, by CAZy family (locus or protein name [GenBank protein]).
Taxonomy ID: 2817416
Lineage: cellular organisms; Bacteria; Pseudomonadati; Pseudomonadota; Gammaproteobacteria; Pseudomonadales; Pseudomonadaceae; Pseudomonas; unclassified Pseudomonas
Glycoside Hydrolases (GH) in 28 proteins; GlycosylTransferases (GT) in 43 proteins; Polysaccharide Lyases (PL) in 4 proteins; Carbohydrate Esterases (CE) in 4 proteins; Carbohydrate-Binding Modules (CBM) in 9 proteins

GH1
  J3Q06_15360 [XXD72629.1]
GH3
  J3Q06_09170 (NagZ) [XXD71805.1]
  J3Q06_06765 (BglX) [XXD71349.1]
GH13
  J3Q06_12720 [XXD72473.1]
  J3Q06_14040 (TreS) [XXD68010.1]
  J3Q06_11675 [XXD72276.1]
  J3Q06_05200 (TreC) [XXD71056.1]
  J3Q06_09900 (TreS) [XXD71945.1]
  J3Q06_12725 [XXD72474.1]
GH13+CBM20
  J3Q06_20815 [XXD69209.1]
GH15
  J3Q06_17160 [XXD68553.1]
GH19
  J3Q06_05915 [XXD71187.1]
GH23
  J3Q06_08340 [XXD71648.1]
  J3Q06_09105 [XXD71792.1]
  J3Q06_20110 (MltF) [XXD69092.1]
GH23+CBM50+CBM50
  J3Q06_11150 [XXD72183.1]
GH37
  J3Q06_13815 (TreA) [XXD67967.1]
GH73
  J3Q06_07610 (FlgJ) [XXD72555.1]
GH77
  J3Q06_11680 (MalQ) [XXD72277.1]
GH102
  J3Q06_01820 [XXD70423.1]
GH103
  J3Q06_03550 [XXD70748.1]
  J3Q06_03515 (MltB) [XXD70742.1]
GH186
  J3Q06_23455 [XXD69690.1]
  J3Q06_05345 [XXD71083.1]
GT1
  J3Q06_14355 [XXD68064.1]
GT2
  J3Q06_14140 (fragment) [XXD72610.1]
  J3Q06_16195 [XXD68382.1]
  J3Q06_23450 (MdoH) [XXD69689.1]
  J3Q06_23160 [XXD69637.1]
  J3Q06_07680 [XXD71522.1]
  J3Q06_21360 [XXD69314.1]
  J3Q06_16190 [XXD68381.1]
  J3Q06_08215 [XXD71623.1]
  J3Q06_20320 (Alg8) [XXD72663.1]
  J3Q06_24695 (PgaC) [XXD69921.1]
GT2+GT2
  J3Q06_07625 [XXD71511.1]
GT4
  J3Q06_22945 [XXD69597.1]
  J3Q06_16180 [XXD68379.1]
  J3Q06_15370 [XXD68223.1]
  J3Q06_21000 [XXD69246.1]
  J3Q06_21810 [XXD69394.1]
  J3Q06_23000 [XXD69608.1]
  J3Q06_22970 [XXD69602.1]
  J3Q06_19685 [XXD69012.1]
  J3Q06_08230 [XXD71626.1]
GT5
  J3Q06_11690 (GlgA) [XXD72279.1]
GT9
  J3Q06_23010 (WaaF) [XXD69610.1]
  J3Q06_23005 (WaaC) [XXD69609.1]
GT19
  J3Q06_05690 (LpxB) [XXD71147.1]
GT28
  J3Q06_20520 (MurG) [XXD69160.1]
GT30
  J3Q06_22890 (WaaA) [XXD69587.1]
GT35
  J3Q06_23575 [XXD69712.1]
GT44
  J3Q06_22315 [XXD69483.1]
GT51
  J3Q06_04330 (MrcB) [XXD70892.1]
  J3Q06_01525 (MtgA) [XXD70366.1]
  J3Q06_23310 [XXD72709.1]
GT73
  J3Q06_05910 (fragment) [XXD72547.1]
GT104
  J3Q06_08435 (EarP) [XXD71667.1]
GT119
  J3Q06_20525 (FtsW) [XXD72674.1]
  J3Q06_03510 (RodA) [XXD72529.1]
GT121
  J3Q06_22935 [XXD69596.1]
  J3Q06_16185 [XXD68380.1]
GTnc
  J3Q06_12020 [XXD72344.1]
  J3Q06_07700 (PseG) [XXD71526.1]
  J3Q06_22955 [XXD69599.1]
  J3Q06_08225 [XXD71625.1]
  J3Q06_22950 [XXD69598.1]
PL5
  J3Q06_20350 [XXD72666.1]
PL7
  J3Q06_01900 [XXD70439.1]
  J3Q06_01905 [XXD70440.1]
  J3Q06_15420 [XXD68233.1]
CE4
  J3Q06_18300 (PuuE) [XXD68762.1]
CE4+GH153
  J3Q06_24700 (PgaB) [XXD69922.1]
CE9
  J3Q06_20080 (NagA) [XXD69086.1]
CE11
  J3Q06_20490 [XXD69154.1]
CBM48+GH13
  J3Q06_11665 (GlgX) [XXD72274.1]
  J3Q06_09905 (GlgB) [XXD71946.1]
  J3Q06_11685 (TreZ) [XXD72278.1]
CBM50
  J3Q06_05775 [XXD71162.1]
  J3Q06_22755 [XXD72701.1]
  J3Q06_25115 [XXD69996.1]
  J3Q06_24095 (LysM) [XXD69809.1]